Organism: Treponema pedis str. T A4. Proteins placed by automatic annotation (unreviewed entries).

Member: tRNA uracil 4-sulfurtransferase (EC 2.8.1.4). Genes: thiI (TPE_0534, S5ZSG6)
  [ThiI sulfur-carrier protein]-S-sulfanyl-L-cysteine + a uridine in tRNA + 2 reduced [2Fe-2S]-[ferredoxin] + ATP + H(+) = [ThiI sulfur-carrier protein]-L-cysteine + a 4-thiouridine in tRNA + 2 oxidized [2Fe-2S]-[ferredoxin] + AMP + diphosphate [RHEA:24176]
  [ThiS sulfur-carrier protein]-C-terminal Gly-Gly-AMP + S-sulfanyl-L-cysteinyl-[cysteine desulfurase] + AH2 = [ThiS sulfur-carrier protein]-C-terminal-Gly-aminoethanethioate + L-cysteinyl-[cysteine desulfurase] + A + AMP + 2 H(+) [RHEA:43340]

Pathway: thiamine diphosphate biosynthesis (cofactor biosynthesis) in Treponema pedis str. T A4.
